L-tyrosine biosynthesis in Heliomicrobium modesticaldum Ice1

Class: Amino-acid biosynthesis. Proteins placed by automatic annotation (unreviewed entries).

Sub-pathway: (4-hydroxyphenyl)pyruvate from prephenate (NAD(+) route)
Step 1 of 1: prephenate dehydrogenase (EC 1.3.1.12). Genes: tyrA (HM1_1926, B0TFQ3)
  prephenate + NAD(+) = 3-(4-hydroxyphenyl)pyruvate + CO2 + NADH [RHEA:13869]
